KBase model GCF_000968175.1: genome-scale metabolic model of Xenorhabdus poinarii G6

The model has 1289 reactions, 1116 metabolites and 762 genes. Metabolites by compartment: cytosol 1010, extracellular space 106.
The model file names no subsystems; reactions are grouped by the subsystem or pathway that their identifiers have in BiGG, VMH, KEGG or MetaCyc, so a group may be only a fragment of its pathway.

Subsystems (reactions, genes):
- Reactions with no subsystem: 243, 177
- Exchange and demand reactions: 109, 0
- Glycerophospholipid metabolism: 105, 16
- Transport: 65, 58
- Purine metabolism: 63, 39
- Pyrimidine metabolism: 59, 37
- Fatty acid biosynthesis: 36, 21
- Transport, Inner Membrane: 33, 42
- Arginine and proline metabolism: 26, 24
- Glycine, serine and threonine metabolism: 23, 25
- Porphyrin and chlorophyll metabolism: 22, 19
- Glycolysis / Gluconeogenesis: 19, 25
- Phenylalanine, tyrosine and tryptophan biosynthesis: 19, 19
- Ubiquinone and other terpenoid-quinone biosynthesis: 18, 18
- Lipopolysaccharide biosynthesis: 18, 14
- Fatty acid elongation: 17, 5
- Pentose phosphate pathway: 17, 14
- Nicotinate and nicotinamide metabolism: 16, 11
- Cysteine and methionine metabolism: 15, 14
- Histidine metabolism: 15, 15
- Folate biosynthesis: 13, 10
- Alanine, aspartate and glutamate metabolism: 13, 15
- Pyruvate metabolism: 13, 15
- Vitamin B6 metabolism: 12, 9
- Pantothenate and CoA biosynthesis: 12, 10
- Terpenoid backbone biosynthesis: 12, 8
- Citrate cycle (TCA cycle): 11, 10
- Amino sugar and nucleotide sugar metabolism: 11, 9
- Oxidative Phosphorylation: 10, 22
- Lipopolysaccharide Biosynthesis / Recycling: 10, 3
- Riboflavin metabolism: 9, 9
- Inorganic Ion Transport and Metabolism: 9, 17
- Valine, leucine and isoleucine biosynthesis: 9, 7
- Propanoate metabolism: 9, 9
- Glyoxylate and dicarboxylate metabolism: 9, 11
- Lysine biosynthesis: 8, 5
- Peptidoglycan biosynthesis: 7, 3
- One carbon pool by folate: 7, 5
- Valine, leucine and isoleucine degradation: 7, 5
- Thiamine metabolism: 6, 5
- Transport, extracellular: 6, 4
- Streptomycin biosynthesis: 6, 4
- Galactose metabolism: 6, 7
- Glutathione metabolism: 5, 9
- Cofactor and Prosthetic Group Biosynthesis: 5, 6
- Alternate Carbon Metabolism: 4, 2
- Starch and sucrose metabolism: 4, 2
- Glycerolipid metabolism: 4, 6
- Fatty Acid Degradation: 4, 5
- Phenylalanine metabolism: 4, 6
- Sulfur metabolism: 4, 4
- beta-Alanine metabolism: 4, 5
- Methane metabolism: 3, 4
- Transport, Vacuolar: 3, 3
- Inositol phosphate metabolism: 3, 2
- Fructose and mannose metabolism: 3, 3
- superpathway of chorismate metabolism: 3, 2
- Lysine degradation: 3, 3
- Nitrogen metabolism: 3, 2
- D-Glutamine and D-glutamate metabolism: 3, 3
- Biotin metabolism: 3, 4
- Biosynthesis of siderophore group nonribosomal peptides: 2, 3
- Cysteine Metabolism: 2, 4
- glycerol-3-phosphate to cytochrome bo oxidase electron transfer: 2, 1
- Lipid A-core biosynthesis (E. coli K-12): 2, 4
- Taurine and hypotaurine metabolism: 2, 2
- Transport, Outer Membrane Porin: 2, 2
- Carbon fixation in photosynthetic organisms: 2, 3
- Citric Acid Cycle: 2, 8
- adenosylcobalamin biosynthesis II (aerobic): 2, 1
- D-Alanine metabolism: 2, 2
- aerobic respiration I (cytochrome c): 2, 9
- Benzoate degradation: 2, 2
- long-chain fatty acid activation: 2, 5
- Valine, leucine, and isoleucine metabolism: 2, 2
- superpathway of (Kdo)2-lipid A biosynthesis: 1, 1
- (aminomethyl)phosphonate degradation: 1, 1
- Methionine Metabolism: 1, 1
- Tryptophan metabolism: 1, 1
- spermine and spermidine degradation I: 1, 1
- Purine and Pyrimidine Biosynthesis: 1, 1
- Cyanoamino acid metabolism: 1, 1
- glycerol degradation I: 1, 1
- Teichoic acid biosynthesis: 1, 1
- superpathway of phospholipid biosynthesis I (bacteria): 1, 3
- Peptidoglycan Metabolism: 1, 1
- Pentose and glucuronate interconversions: 1, 1
- Lipoic acid metabolism: 1, 1
- superoxide radicals degradation: 1, 2
- Tyrosine metabolism: 1, 1
- Oxidoreduction of electron transfer metabolites: 1, 13
- rubber biosynthesis: 1, 1
- Alanine and Aspartate Metabolism: 1, 1
- heterolactic fermentation: 1, 1
- ATP biosynthesis: 1, 6
- Butanoate metabolism: 1, 5
- superpathway of methylglyoxal degradation: 1, 2
- ophiobolin F biosynthesis: 1, 1
- enterobacterial common antigen biosynthesis: 1, 1
- Quinone Biosynthesis: 1, 1
- Selenocompound metabolism: 1, 1
- Methionine and cysteine metabolism: 1, 1
- Carbon fixation pathways in prokaryotes: 1, 8
- superpathway of cytosolic glycolysis (plants), pyruvate dehydrogenase and TCA cycle: 1, 2
- Channel-type facilitator: 1, 3
- Nucleotide Metabolism: 1, 1
- Aminobenzoate degradation: 1, 1
- superpathway of histidine, purine, and pyrimidine biosynthesis: 1, 1
- Respiration: 1, 1
- sedoheptulose bisphosphate bypass: 1, 1
- pentose phosphate pathway (oxidative branch) I: 1, 1
- beta-alanine biosynthesis II: 1, 1
- Fatty acid activation: 1, 5
- Fatty acid synthesis: 1, 0
- Threonine and Lysine Metabolism: 1, 0
- L-leucine degradation I: 1, 0
- L-lysine biosynthesis I: 1, 0
- Lipids: 1, 0

Biomass reaction GramNegativeBiomass auto biomass: 35.5403 H2O + 40.1102 ATP + 0.00309647 NAD + 0.00309647 NADP + 0.00309647 CoA + 0.00309647 FAD + 0.00309647 Pyridoxal phosphate + 0.00309647 S-Adenosyl-L-methionine + 0.219088 L-Glutamate + 0.00309647 Heme + 0.00309647 Mn2+ + 0.50987 Glycine + 0.00309647 Zn2+ + 0.427934 L-Alanine + 0.135407 GTP + 0.285438 L-Lysine + 0.200831 L-Aspartate + 0.00309647 GSH + 0.00309647 Sulfate + 0.246697 L-Arginine + 0.0841036 CTP + 0.219088 L-Glutamine + 0.179456 L-Serine + 0.00309647 TPP + 0.00309647 Cu2+ + 0.127801 L-Methionine + 0.0908319 UTP + 0.00309647 Ca2+ + 0.0472019 L-Tryptophan + 0.154519 L-Phenylalanine + 0.120677 L-Tyrosine + 0.0761465 L-Cysteine + 0.00309647 Tetrahydrofolate + 0.00309647 Cl- + 0.375389 L-Leucine + 0.017784 dATP + 0.00309647 Putrescine + 0.0792636 L-Histidine + 0.184355 L-Proline + 0.200831 L-Asparagine + 0.00309647 Co2+ + 0.352233 L-Valine + 0.211073 L-Threonine + 0.00309647 Calomide + 0.00309647 10-Formyltetrahydrofolate + 0.00309647 K+ + 0.00309647 Riboflavin + 0.0142592 dGTP + 0.00309647 Mg + 0.00309647 Spermidine + 0.241799 L-Isoleucine + 0.00309647 5-Methyltetrahydrofolate + 0.0142592 dCTP + 0.017784 TTP + 0.00309647 Siroheme + 0.0250106 Bactoprenyl diphosphate + 0.00309647 Fe2+ + 0.00309647 fe3 + 0.00309647 ACP + 0.00309647 2-Demethylmenaquinone 8 + 0.0250106 core oligosaccharide lipid A + 0.00309647 Menaquinone 8 + 0.010648 phosphatidylethanolamine dioctadecanoyl + 0.010648 Phosphatidylglycerol dioctadecanoyl + 0.00309647 Ubiquinone-8 + 0.0250106 Peptidoglycan polymer (n subunits) + 0.010648 Diisoheptadecanoylphosphatidylethanolamine + 0.010648 Dianteisoheptadecanoylphosphatidylethanolamine + 0.010648 Diisoheptadecanoylphosphatidylglycerol + 0.010648 Dianteisoheptadecanoylphosphatidylglycerol + 0.010648 Stearoylcardiolipin (B. subtilis) + 0.010648 Isoheptadecanoylcardiolipin (B. subtilis) + 0.010648 Anteisoheptadecanoylcardiolipin (B. subtilis) + Protein biosynthesis + DNA replication + RNA transcription => 40 ADP + 39.9969 Phosphate + 0.484604 PPi + 40 H+ + 0.00309647 Dimethylbenzimidazole + 0.00309647 Cobinamide + Biomass + 0.00309647 apo-ACP + 0.0250106 Peptidoglycan polymer (n-1 subunits)